Organism: Fragaria vesca
Source: MapMan bin assignment (PLAZA 5.0)

Genes assigned to this bin (1):
- FvH4_2g14590

MapMan bin: Vesicle trafficking > post-Golgi trafficking > target membrane fusion > regulation > regulatory protein (VPS45)
Identifier: 22.3.5.2.1
Parent bin: Vesicle trafficking > post-Golgi trafficking > target membrane fusion > regulation
